Biotin biosynthesis in Desulfurobacterium indicum

Class: Cofactor biosynthesis. Proteins placed by automatic annotation (unreviewed entries).

Sub-pathway: 7,8-diaminononanoate from 8-amino-7-oxononanoate (SAM route)
Step 1 of 1: adenosylmethionine--8-amino-7-oxononanoate transaminase (EC 2.6.1.62). Genes: bioA (BLW93_07570, A0A1R1MJJ6)
  (8S)-8-amino-7-oxononanoate + S-adenosyl-L-methionine = S-adenosyl-4-methylsulfanyl-2-oxobutanoate + (7R,8S)-7,8-diammoniononanoate [RHEA:16861]

Sub-pathway: biotin from 7,8-diaminononanoate
Step 1 of 2: dethiobiotin synthase (EC 6.3.3.3). Genes: bioD (BLW93_05140, A0A1R1MKV5)
  (7R,8S)-7,8-diammoniononanoate + CO2 + ATP = (4R,5S)-dethiobiotin + ADP + phosphate + 3 H(+) [RHEA:15805]
  (7R,8S)-8-amino-7-(carboxyamino)nonanoate + ATP = (4R,5S)-dethiobiotin + ADP + phosphate + H(+) [RHEA:63684]
Step 2 of 2: biotin synthase (EC 2.8.1.6). Genes: bioB (BLW93_00050, A0A1R1MNG0)
  (4R,5S)-dethiobiotin + (sulfur carrier)-SH + 2 reduced [2Fe-2S]-[ferredoxin] + 2 S-adenosyl-L-methionine = (sulfur carrier)-H + biotin + 2 5'-deoxyadenosine + 2 L-methionine + 2 oxidized [2Fe-2S]-[ferredoxin] [RHEA:22060]

Not placed at a step:
Member: 8-amino-7-oxononanoate synthase (EC 2.3.1.47). Genes: BLW93_06695 (A0A1R1MK45)
  6-carboxyhexanoyl-[ACP] + L-alanine + H(+) = (8S)-8-amino-7-oxononanoate + holo-[ACP] + CO2 [RHEA:42288]
Other members. Genes: BLW93_07770 (A0A1R1MJG6)
